One subsystem of Aliivibrio_sp__A31_bc75__testmultiplegenomes_RAST_fbamodel_SEED_model (TheMEMOLab/SalmonMicrobialGenomeAtlas_SMGA), a genome-scale metabolic model of Aliivibrio sp.: 3 reactions and 8 genes.
The model file names no subsystems; reactions are grouped by the subsystem or pathway that their identifiers have in BiGG, VMH, KEGG or MetaCyc, so a group may be only a fragment of its pathway.

1. ATP:glycerol 3-phosphotransferase, EC 2.7.1.30
   ATP + Glycerol -> ADP + H+ + Glycerol-3-phosphate  (cytosol_0)
   Genes: Aliivibrio_sp._A31_bc75__testmultiplegenomes.RAST.CDS.3024

2. Glycerol:NAD+ oxidoreductase, EC 1.1.1.-, 1.1.1.1, 1.1.1.21
   NAD + Glycerol <-> NADH + H+ + D-Glyceraldehyde  (cytosol_0)
   Genes: Aliivibrio_sp._A31_bc75__testmultiplegenomes.RAST.CDS.4192 or Aliivibrio_sp._A31_bc75__testmultiplegenomes.RAST.CDS.757 or Aliivibrio_sp._A31_bc75__testmultiplegenomes.RAST.CDS.944 or Aliivibrio_sp._A31_bc75__testmultiplegenomes.RAST.CDS.669 or Aliivibrio_sp._A31_bc75__testmultiplegenomes.RAST.CDS.4189

3. D-Glyceraldehyde:NAD+ oxidoreductase, EC 1.2.1.3
   H2O + NAD + D-Glyceraldehyde -> NADH + 2 H+ + Glycerate  (cytosol_0)
   Genes: Aliivibrio_sp._A31_bc75__testmultiplegenomes.RAST.CDS.760 or Aliivibrio_sp._A31_bc75__testmultiplegenomes.RAST.CDS.22

Subsystem: Glycerolipid metabolism